Organism: Aliidiomarina minuta. Proteins placed by automatic annotation (unreviewed entries).

Sub-pathway: FMN from riboflavin (ATP route)
Step 1 of 1: riboflavin kinase (EC 2.7.1.26); FAD synthase (EC 2.7.7.2). Genes: CWE09_06630 (A0A432W8J4)
  riboflavin + ATP = FMN + ADP + H(+) [RHEA:14357]
  FMN + ATP + H(+) = FAD + diphosphate [RHEA:17237]

Pathway: FMN biosynthesis (cofactor biosynthesis) in Aliidiomarina minuta.
